Organism: Micromonas commoda
Source: MapMan bin assignment (PLAZA 5.0)

Genes assigned to this bin (2):
- MCO04G050
- MCO16G689

MapMan bin: Coenzyme metabolism > chlorophyll metabolism > chlorophyll biosynthesis > magnesium-chelatase complex > component CHLD
Identifier: 7.13.1.1.1
Parent bin: Coenzyme metabolism > chlorophyll metabolism > chlorophyll biosynthesis > magnesium-chelatase complex
